Glutamate metabolism in Faecalibacterium cf prausnitzii KLE1255
Subsystem of AGORA2 Faecalibacterium cf prausnitzii KLE1255, a genome-scale metabolic model of Faecalibacterium cf prausnitzii KLE1255, version 2.01. It holds 6 reactions and 12 genes.

1. glutamate racemase (GLUR), EC 5.1.1.3
   D-Glutamate <=> L-glutamate  (cytosol)
   Genes: 748224.3.1905.peg

2. Glutamine Synthetase (GLNS), EC 6.3.1.2
   ATP + L-glutamate + Ammonium => ADP + L-glutamine + H+ + phosphate  (cytosol)
   Genes: 748224.3.111_18.peg or 748224.3.112_19.peg

3. L-Glutamate:NADP+ oxidoreductase (transaminating) (GLUOX), EC 1.4.1.13
   2 L-glutamate + NADP+ <=> 2-Oxoglutarate + L-glutamine + H+ + NADPH  (cytosol)
   Genes: (748224.3.peg.1091 and 748224.3.peg.1092 and 748224.3.peg.2415) or (748224.3.peg.1092 and 748224.3.peg.304)

4. glutamate dehydrogenase (NADP) (GLUDy), EC 1.4.1.4
   L-glutamate + H2O + NADP+ <=> 2-Oxoglutarate + H+ + NADPH + Ammonium  (cytosol)
   Genes: 748224.3.1094_8.peg

5. glutamate synthase (NADH2) (GLUSx), EC 1.4.1.13
   2-Oxoglutarate + L-glutamine + H+ + NADH => 2 L-glutamate + NAD+  (cytosol)
   Genes: 748224.3.1091_2.peg or 748224.3.1092_1.peg or 748224.3.2415_2.peg or 748224.3.304_2.peg

6. glutamate synthase (NADPH) (GLUSy), EC 1.4.1.13
   2-Oxoglutarate + L-glutamine + H+ + NADPH => 2 L-glutamate + NADP+  (cytosol)
   Genes: 748224.3.peg.1092 and (748224.3.peg.1091 or 748224.3.peg.2415 or 748224.3.peg.304)